Thiamine biosynthesis in Aquisediminimonas profunda DS48-3

Genome GCF_019443285.1 (Alphaproteobacteria); 6 of 11 orthologous groups present.

- ThiC, 4-amino-2-methyl-5-hydroxymethylpyrimidine (HMP) synthase ThiC (COG0422; EC 4.1.99.17): K0O24_RS11020 (WP_219892806.1, 623 aa)
  5-amino-1-(5-phospho-beta-D-ribosyl)imidazole + S-adenosyl-L-methionine = 4-amino-2-methyl-5-(phosphooxymethyl)pyrimidine + CO + 5'-deoxyadenosine + formate + L-methionine + 3 H(+)
- ThiD, Hydroxymethylpyrimidine/phosphomethylpyrimidine kinase (COG0351; EC 2.7.1.49;EC 2.7.4.7): K0O24_RS01190 (WP_219894024.1, 250 aa)
  4-amino-5-hydroxymethyl-2-methylpyrimidine + ATP = 4-amino-2-methyl-5-(phosphooxymethyl)pyrimidine + ADP + H(+); 4-amino-2-methyl-5-(phosphooxymethyl)pyrimidine + ATP = 4-amino-2-methyl-5-(diphosphooxymethyl)pyrimidine + ADP
- ThiS, Sulfur carrier protein ThiS (COG2104): K0O24_RS09245 (WP_219892460.1, 323 aa)
- ThiE, Thiamine monophosphate synthase (COG0352; EC 2.5.1.3): K0O24_RS01030 (WP_219893997.1, 179 aa), K0O24_RS10545 (WP_219892716.1, 223 aa)
  (1) 2-[(2R,5Z)-2-carboxy-4-methylthiazol-5(2H)-ylidene]ethyl phosphate + 4-amino-2-methyl-5-(diphosphooxymethyl)pyrimidine + 2 H(+) = thiamine phosphate + CO2 + diphosphate. (2) 2-(2-carboxy-4-methylthiazol-5-yl)ethyl phosphate + 4-amino-2-methyl-5-(diphosphooxymethyl)pyrimidine + 2 H(+) = thiamine phosphate + CO2 + diphosphate. (3) 4-methyl-5-(2-phosphooxyethyl)-thiazole + 4-amino-2-methyl-5-(diphosphooxymethyl)pyrimidine + H(+) = thiamine phosphate + diphosphate
- ThiG, Thiazole synthase ThiGH, ThiG subunit (COG2022; EC 2.8.1.10): K0O24_RS09245 (WP_219892460.1, 323 aa)
  [ThiS sulfur-carrier protein]-C-terminal-Gly-aminoethanethioate + 2-iminoacetate + 1-deoxy-D-xylulose 5-phosphate = [ThiS sulfur-carrier protein]-C-terminal Gly-Gly + 2-[(2R,5Z)-2-carboxy-4-methylthiazol-5(2H)-ylidene]ethyl phosphate + 2 H2O + H(+)
- ThiL, Thiamine monophosphate kinase (COG0611; EC 2.7.4.16): K0O24_RS01440 (WP_219894067.1, 304 aa)
  thiamine phosphate + ATP = thiamine diphosphate + ADP
Not found in this genome: ThiI (COG0301), ThiH (COG1060), ThiM (COG2145), ThiN (COG1564), ThiR (COG1992)
